EMBL GEMs Virgibacillus alimentarius J18T: Lipids
Organism: Virgibacillus alimentarius J18T
6 reactions and 7 genes.
The model file names no subsystems; reactions are grouped by the subsystem or pathway that their identifiers have in BiGG, VMH, KEGG or MetaCyc, so a group may be only a fragment of its pathway.

1. Acetyl CoA C acyltransferase  decanoyl CoA, EC 2.3.1.16
   Acetyl-CoA + Decanoyl CoA ⇌ 3-Oxododecanoyl-CoA + Coenzyme A  (cytosol)
   Genes: WP_029268779.1

2. Acetyl CoA C acyltransferase  dodecanoyl CoA
   Acetyl-CoA + Dodecanoyl CoA n C120CoA ⇌ 3-Oxotetradecanoyl-CoA + Coenzyme A  (cytosol)
   Genes: WP_029268779.1

3. Acyl CoA dehydrogenase  2 methylbutnoyl CoA, EC 1.3.99.2
   O2 + 2 2-Methylbutanoyl-CoA → 2 H2O + 2 Trans-2-Methylbut-2-enoyl-CoA  (cytosol)
   Genes: WP_029266178.1 or WP_029268777.1 or WP_029270937.1

4. Acyl CoA dehydrogenase  decanoyl CoA, EC 1.1.1, 1.3.99.3
   Nicotinamide adenine dinucleotide + Decanoyl CoA ⇌ Trans-Dec-2-enoyl-CoA + H+ + Nicotinamide adenine dinucleotide - reduced  (cytosol)
   Genes: WP_029269417.1 or WP_029269419.1

5. Acyl CoA dehydrogenase  dodecanoyl CoA
   Nicotinamide adenine dinucleotide + Dodecanoyl CoA n C120CoA ⇌ H+ + Nicotinamide adenine dinucleotide - reduced + Trans Dodec 2 enoyl CoA  (cytosol)
   Genes: WP_029269417.1 or WP_029269419.1

6. 3 hydroxyacyl CoA dehydrogenase
   Nicotinamide adenine dinucleotide + 3-Hydroxy-2-methylpropanoate → H+ + Nicotinamide adenine dinucleotide - reduced + S Methylmalonate semialdehyde  (cytosol)
   Genes: WP_029268781.1